Tyrosine metabolism in Erythrobacter litoralis HTCC2594
Subsystem of EMBL GEMs Erythrobacter litoralis HTCC2594, a genome-scale metabolic model of Erythrobacter litoralis HTCC2594. It holds 4 reactions and 2 genes.
The model file names no subsystems; reactions are grouped by the subsystem or pathway that their identifiers have in BiGG, VMH, KEGG or MetaCyc, so a group may be only a fragment of its pathway.

1. 4 Hydroxyphenylpyruvateoxygen oxidoreductase (34HPPOR), EC 1.13.11.27
   3-(4-Hydroxyphenyl)pyruvate + O2 → CO2 + Homogentisate  (cytosol)
   Genes: WP_011414211.1

2. Homogentisateoxygen 1 2 oxidoreductase  decyclizing (HGNTOR), EC 1.13.11.5
   O2 + Homogentisate → H+ + 4 Maleylacetoacetate  (cytosol)

3. Maleylacetoacetate isomerase (MACACI), EC 5.2.1.2
   4 Maleylacetoacetate → 4 Fumarylacetoacetate  (cytosol)
   Genes: WP_011414761.1

4. Fumarylacetoacetase (FUMAC), EC 3.7.1.2
   H2O + 4 Fumarylacetoacetate → Acetoacetate + Fumarate + H+  (cytosol)